1433513.3 (emmamglass/ProbioticsAndWomensHealth): Reactions with no subsystem
Organism: Streptococcus gwangjuensis
78 reactions and 87 genes.
Identifiers like sgn:SGRA_0649 are KEGG genes, often of other species, which seem to stand in for this genome's matching genes.

reaction | equation | compartment | EC | gene rule | PMID
rxn15882_c: ATP:N-acetyl-D-glucosamine 1-phosphotransferase | N-Acetyl-beta-D-glucosamine + ATP <=> 2-acetamido-2-deoxy-1-O-phosphonato-alpha-D-glucopyranose + ADP + H+ | cytosol | 2.7.1.162 | sgn:SGRA_0649 | -
rxn03372_c: ATP:adenylylsulfate 3'-phosphotransferase | Adenylylselenate + ATP <=> 3'-Phosphoadenylylselenate + ADP + H+ | cytosol | 2.7.1.25 | bvl:BF3285c1_0489 or fer:FNB15_04195 or cfm:BJL90_12025 or rpd:RPD_1153 or rpe:RPE_1761 or bob:GN304_01215 or gur:Gura_3828 | -
rxn26310_c: Pled | 2 GTP <=> cdiGMP + 2 PPi + 2 H+ | cytosol | 2.7.7.65 | gba:J421_2715 or mev:Metev_1159 or samy:DB32_004695 or csq:CSCA_1240 or cale:FDN13_13375 or wsu:WS0344 or nap:C3L23_05350 or asoc:CB4_03438 or tjr:TherJR_1765 or sphn:BV902_20090 or pseg:D3H65_14115 | -
rxn08521_c: Reduced-Riboflavin:Nad+ Oxidoreductase | Riboflavin + NADH + 2 H+ <=> Reduced riboflavin + NAD | cytosol | 1.5.1.30, 1.5.1.41 | lpw:LpgJCM5343_16810 or lga:LGAS_1750 or lpw:LpgJCM5343_16820 | -
rxn08458_c: Fadh2:Nad+ Oxidoreductase | FAD + NADH + H+ <=> FADH2 + NAD | cytosol | 1.5.1.37 | lpw:LpgJCM5343_16810 or lga:LGAS_1750 or lpw:LpgJCM5343_16820 | -
rxn02875_c: N-Acetylmuramoyl-Ala amidohydrolase | N-Acetylmuramoyl-Ala + H2O <=> N-Acetyl-D-muramoate + L-Alanine | cytosol | 3.5.1.28 | ssuy:YB51_3435 or cbut:ATN24_10650 or cchv:BTM20_09165 or aun:AWM73_00700 or bcy:Bcer98_3449 or stc:str2006 or aoe:Clos_2439 or roc:HF520_02550 or ssa:SSA_0257 | -
protein_rxn: Protein biosynthesis | 0.5 L-Alanine + 0.25 L-Arginine + 0.5 L-Asparagine + 0.5 L-Aspartate + 0.05 L-Cysteine + 0.25 L-Glutamine + 0.5 L-Glutamate + 0.5 Glycine + 0.05 L-Histidine + 0.5 L-Isoleucine + 0.5 L-Leucine + 0.5 L-Lysine + 0.25 L-Methionine + 0.5 L-Phenylalanine + 0.25 L-Proline + 0.5 L-Serine + 0.5 L-Threonine + 0.05 L-Tryptophan + 0.25 L-Tyrosine + 0.5 L-Valine + H2O + 20 ATP => Protein biosynthesis + 20 ADP + 20 Phosphate | cytosol | - | - | -
biomass_GmNeg: Biomass Reaction | 0.4 Protein biosynthesis + 0.15 RNA transcription + 0.05 DNA replication + 0.05 Lipid + 0.2 Cofactor Pool + 20 H2O + 20 ATP => Biomass + 20 ADP + 20 Phosphate | cytosol | - | - | -
rxn32605_c: dTDPglucose 4-epimerase | dTDPglucose <=> dTDP-galactose | cytosol | 5.1.3.2 | sgw:D7D53_06000 or mtu:Rv0806c | -
rxn06869_c: Udp-Glucose:1,2-Diacyl-3-O-(Alpha-D-Glucopyranosyl)-Sn-Glycerol (1->2) Glucosyltransferase | 1,2-Diacyl-3-O-(alpha-D-glucopyranosyl)-sn-glycerol + UDP-glucose <=> Glcalpha1->2Glcalpha1->3acyl2Gro + UDP | cytosol | 2.4.1.208 | efu:HMPREF0351_10963 | -
rxn04051_c: precorrin-6Y C5,15-methyltransferase (decarboxylating) | Cobalt-precorrin 6B + 2 S-Adenosyl-L-methionine <=> Cobalt-precorrin 8 + CO2 + 2 S-Adenosyl-homocysteine + H+ | cytosol | 2.1.1.132 | mig:Metig_1024 or mif:Metin_0155 or metb:AW729_06750 | -
rxn33497_c: Fructokinase | ATP + D-Fructose <=> D-fructose-6-phosphate + ADP + H+ | cytosol | 2.7.1.1, 2.7.1.4 | sgw:D7D53_01100 | -
rxn33241_c: O3-Acetyl-L-serine acetate-lyase (adding hydrogen sulfide) | H2S2O3 + O-Acetyl-L-serine + trdrd <=> Sulfite + Acetate + H+ + L-Cysteine + trdox | cytosol | 2.5.1.47, 2.5.1.49 | aqt:FN924_14105 or sgw:D7D53_04780 or sgw:D7D53_09230 | -
rxn31408_c: Hydrogen Sulfide Nadp Oxidoreductase | 3 H2O + NADP + H2S <=> NADPH + 5 H+ + Sulfite | cytosol | - | vni:VIBNI_B0047 | -
rxn32907_c: O-Succinylhomoserine (Thiol)-Lyase | L-Cysteine + O-Succinyl-L-homoserine => Cystathionine + Succinate + H+ | cytosol | 2.5.1.48 | sgw:D7D53_05715 | -
rxn34626_c: (S)-2-Acetolactate pyruvate-lyase (carboxylating) | 2-Hydroxyethyl-ThPP + Pyruvate <=> TPP + (2S)-2-hydroxy-2-methyl-3-oxobutanoate | cytosol | 2.2.1.6 | smb:smi_1825 or spn:SP_0446 | -
rxn31792_c: (S)-2-Aceto-2-hydroxybutanoate pyruvate-lyase (carboxylating) | 2-Oxobutyrate + 2-Hydroxyethyl-ThPP <=> TPP + 2-Aceto-2-hydroxybutanoate | cytosol | 2.2.1.6 | smb:smi_1825 or spn:SP_0446 | -
rxn33391_c: 2-Acetolactate pyruvate-lyase (carboxylating) | Pyruvate + 2-Hydroxyethyl-ThPP <=> TPP + ALCTT | cytosol | 2.2.1.6 | smb:smi_1825 or spn:SP_0446 | -
rxn32810_c: 3'(2'),5'-BISPHOSPHATE-NUCLEOTIDASE-RXN | H2O + Adenosine 3-5-bisphosphate => Phosphate + AMP | cytosol | 3.1.3.7 | cdc:CD196_1175 or sgw:D7D53_02690 or dal:Dalk_2742 | -
rxn06522_c: Monocarboxylic acid amide amidohydrolase | Monocarboxylic acid amide + H2O <=> Carboxylic acid + NH3 | cytosol | 3.5.1.4 | lagg:B0E33_10030 or fbt:D770_25305 or vei:Veis_0353 | -
rxn31228_c: Alpha-Amylase, Amy3, Putative / 1,4-Alpha-D-Glucan Glucanohydrolase, Putative | Starch <=> Dextrin | cytosol | 3.2.1.1 | sgw:D7D53_05315 | -
rxn03282_c: rxn03282 | 5beta-Cholestane-3alpha,7alpha,26-triol + NAD <=> 3alpha,7alpha-Dihydroxy-5beta-cholestan-26-al + NADH + H+ | cytosol | 1.1.1.1 | std:SPPN_10495 | -
rxn35355_c: Glucose 6-Phosphate Dehydrogenase (G6P-A) | 6-O-phosphonato-alpha-D-glucopyranose + NADP <=> NADPH + H+ + 6-phospho-D-glucono-1-5-lactone | cytosol | 1.1.1.49 | sgw:D7D53_03750 | -
rxn03264_c: Atp:L-Selenomethione S-Adenosyltransferase | H2O + ATP + Selenomethionine <=> Se-Adenosylselenomethionine + Phosphate + PPi + H+ | cytosol | 2.5.1.6 | sgw:D7D53_02335 | -
rxn02030_c: Acetaldehyde oxime hydro-lyase | Aldoxime <=> R-CN + H2O | cytosol | 4.99.1.5 | noh:G5V57_16060 | -
rxn06485_c: tRNA-guanine:queuine tRNA-ribosyltransferase | Base Q + tRNA guanine <=> tRNA queuine + Guanine | cytosol | 2.4.2.29 | psf:PSE_3210 or spv:SPH_2213 | -
rxn11663_c: 4-(phosphonooxy)threonine:NAD oxidoreductase | NAD + 4-(Phosphonooxy)-threonine => NADH + CO2 + 3-Amino-2-oxopropyl phosphate | cytosol | 1.1.1.262 | rhj:HZY79_12550 or del:DelCs14_4721 | -
rxn32425_c: Cyanoglycoside glucohydrolase | Cyanoglycoside + H2O <=> Cyanohydrin + D-Glucose | cytosol | 3.2.1.21 | now:GBF35_11770 or noa:BKM31_32915 | -
rxn29965_c: B-Galactosidase | Galactose + D-Glucose => LACT + H2O | cytosol | 3.2.1.108, 3.2.1.23 | sgw:D7D53_05520 or smb:smi_1534 or sgw:D7D53_05820 | -
rxn38078_c: Dihydrolipoamide Dehydrogenase | NAD + Dihydrolipoamide <=> NADH + H+ + Lipoamide | cytosol | 1.8.1.4 | sgw:D7D53_04180 | -
rxn30541_c: 3-Methyl-2-Oxobutanoate:Lipoamide Oxidoreductase(Decarboxylating And Acceptor-2-Methylpropanoylating) | 3-Methyl-2-oxobutanoate + Lipoamide + H+ => S-(2-Methylpropionyl)-dihydrolipoamide + CO2 | cytosol | 1.2.4.4 | ara:Arad_3395 | -
rxn31250_c: 2-oxoisovalerate dehydrogenase, putative / 3-methyl-2-oxobutanoate dehydrogenase, putative / branched-chain alpha-keto acid dehydrogenase E1 alpha subunit, putative | 2-Oxo-3-methylvalerate + H+ + Lipoamide <=> S-(2-Methylbutanoyl)-dihydrolipoamide + CO2 | cytosol | 1.2.4.4 | ara:Arad_3395 | -
rxn38276_c: PYRUVATEDECARB-RXN | Pyruvate + H+ + Lipoamide => CO2 + S-Acetyldihydrolipoamide | cytosol | 1.2.4.1 | sgw:D7D53_04165 or sgo:SGO_1132 | -
rxn15078_c: 6-Phospho-Beta-D-Glucosyl-(1->4)-D-Glucose 6-Phosphoglucohydrolase | cellobiose 6-phoshate + H2O <=> beta-D-Glucose + beta-D-Glucose 6-phosphate | cytosol | 3.2.1.86 | sgw:D7D53_00150 or sgw:D7D53_01930 | -
rxn16485_c: UDP-glucose:ditrans,octacis-undecaprenyl-phosphate glucose phosphotransferase | (2Z,6Z,10Z,14Z,18Z,22Z,26Z,30Z,34E,38E)-3,7,11,15,19,23,27,31,35,39,43-undecamethyltetratetraconta-2,6,10,14,18,22,26,30,34,38,42-undecaen-1-yl phosphate + UDP-glucose <=> alpha-D-Glucopyranosyl-diphospho-ditrans,octacis-undecaprenol + UMP | cytosol | 2.7.8.31 | pbor:BSF38_00473 or xtw:AB672_04655 | -
rxn15833_c: 2-dehydro-L-idonate:NADP+ 5-oxidoreductase | 2-Dehydro-D-galactonate + NADP <=> 2,5-diketo-D-gluconate + NADPH + H+ | cytosol | 1.1.1.274 | strc:AA958_28790 | -
rxn16221_c: CTP:tRNA cytidylyltransferase | tRNA with a 3' cytidine + CTP <=> tRNA with a 3' CC + PPi + H+ | cytosol | 2.7.7.72 | bbev:BBEV_1179 or cni:Calni_0967 or sgw:D7D53_05900 | -
rxn16223_c: ATP:tRNA adenylyltransferase | tRNA with a 3' CC + ATP <=> tRNA with a 3' CCA end + PPi + H+ | cytosol | 2.7.7.72 | bbev:BBEV_1179 or cni:Calni_0967 or sgw:D7D53_05900 | -
rxn14132_c: [enzyme]-S-sulfanylcysteine:tRNA-uridine sulfurtransferase(ATP-hydrolysing) | tRNA uridine + C15812 + ATP <=> tRNA containing s2U + C15811 + PPi + AMP | cytosol | 2.8.1.4 | sgw:D7D53_09585 | -
rxn34191_c: Acylphosphatase | H2O + 1,3-Bisphospho-D-glycerate => Phosphate + H+ + 3-Phosphoglycerate | cytosol | 3.6.1.7 | sgw:D7D53_07610 | -
rxn34789_c: glutathione-disulfide reductase | NADH + H+ + Oxidized glutathione <=> NAD + 2 GSH | cytosol | 1.8.1.7 | llm:llmg_2331 or sgw:D7D53_04980 | -
rxn01684_c: Purine-Nucleoside:Phosphate Ribosyltransferase | Purine + Ribose 1-phosphate => Nebularine + Phosphate | cytosol | 2.4.2.1 | sgw:D7D53_03290 or sor:SOR_1184 | -
rxn21936_c: Os03g0599800 protein | UDP-L-arabinofuranose <=> UDP-L-arabinose | cytosol | 5.4.99.30 | sgw:D7D53_00645 | -
rxn10053_c: phosphoribosylaminoimidazole carboxylase (ATP-dependent) | H2O + ATP + CO2 + AIR => ADP + Phosphate + 2 H+ + 5'-Phosphoribosyl-4-carboxy-5-aminoimidazole | cytosol | - | - | -
rxn28460_c: Protoporphyrinogen oxidase | 3 O2 + 6 H+ + ProtoporphyrinogenIX <=> 6 H2O + Protoporphyrin | cytosol | 1.3.3.4 | - | -
rxn13893_c: protoporphyrinogen oxidase anaerobic | ProtoporphyrinogenIX <=> 6 H+ + Protoporphyrin | cytosol | - | - | -
dna_rxn: DNA replication | dATP + 0.5 dCTP + TTP + 0.5 dGTP + 4 ATP + H2O => DNA replication + 4 ADP + 4 Phosphate + PPi | cytosol | - | - | -
rxn06418_c: Hydrogen selenide:NADP+ oxidoreductase | 3 H2O + 3 NADPH + Selenide <=> 3 NADP + 10 H+ + Selenite | cytosol | 1.8.1.2 | - | -
rxn10280_c: palmitoyl-UDP-glucosyltransferase (monoglucosyl) | 1,2-Diacyl-sn-glycerol dihexadecanoyl + UDP-glucose <=> UDP + Monoglucosyl-1,2 dipalmitoylglycerol | cytosol | - | - | -
rxn10271_c: palmitoyl-UDP-glucosyltransferase (diglucosyl) | Monoglucosyl-1,2 dipalmitoylglycerol + UDP-glucose <=> Diglucosyl-1,2 dipalmitoylglycerol + UDP | cytosol | - | - | -
lipid_rxn: Lipid composition | 0.005 Phosphatidylglycerophosphate ditetradecanoyl + 0.005 Phosphatidylglycerophosphate dihexadecanoyl + 0.005 Phosphatidylglycerol dioctadecanoyl + 0.005 Diglucosyl-1,2 dipalmitoylglycerol + 0.005 Diglucosyl-1,2 dimyristoylglycerol + 0.005 Monoglucosyl-1,2 dipalmitoylglycerol + 0.005 Monoglucosyl-1,2 dimyristoylglycerol => Lipid | cytosol | - | - | -
rxn34879_c: diacylglycerol kinase (n-C16:0) | ATP + 1,2-Diacyl-sn-glycerol dihexadecanoyl <=> ADP + 1,2-dihexadecanoyl-sn-glycerol 3-phosphate | cytosol | 2.7.1.107 | - | -
rxn09126_c: Phospholipase A1 (phosphatidate, n-C16:0) (periplasm) | 1,2-dihexadecanoyl-sn-glycerol 3-phosphate + H2O <=> Palmitate + 2-hexadecanoyl-sn-glycerol 3-phosphate + H+ | cytosol | 3.1.1.32 | - | -
rxn08820_c: Lysophospholipase L2 (2-acylglycerophosphotidate, n-C16:0) | H2O + 2-hexadecanoyl-sn-glycerol 3-phosphate <=> 2 H+ + Glycerol-3-phosphate + Palmitate | cytosol | 3.1.1.5 | - | -
rxn08818_c: Lysophospholipase L2 (2-acylglycerophosphotidate, n-C14:0) | 2-tetradecanoyl-sn-glycerol 3-phosphate + H2O <=> Myristic acid + 2 H+ + Glycerol-3-phosphate | cytosol | 3.1.1.5 | - | -
rxn09111_c: Phosphatidylglycerol synthase (n-C16:0) | CDP-1,2-dihexadecanoylglycerol + Glycerol-3-phosphate <=> Phosphatidylglycerophosphate dihexadecanoyl + CMP | cytosol | 2.7.8.5 | - | -
rxn08801_c: Lysophospholipase L1 (2-acylglycerophosphotidate, n-C18:0) (periplasm) | H2O + 1-octadecanoyl-sn-glycerol 3-phosphate <=> H+ + Glycerol-3-phosphate + ocdca | cytosol | 3.1.1.5 | - | -
rxn09109_c: Phosphatidylglycerol synthase (n-C14:0) | CDP-1,2-ditetradecanoylglycerol + Glycerol-3-phosphate <=> Phosphatidylglycerophosphate ditetradecanoyl + CMP | cytosol | 2.7.8.5 | - | -
rxn09149_c: Phospholipase A2 (phosphatidate, n-C18:0) (periplasm) | H2O + 1,2-dioctadecanoyl-sn-glycerol 3-phosphate <=> ocdca + 1-octadecanoyl-sn-glycerol 3-phosphate + 2 H+ | cytosol | 3.1.1.4 | - | -
rxn09124_c: Phospholipase A1 (phosphatidate, n-C14:0) (periplasm) | 1,2-ditetradecanoyl-sn-glycerol 3-phosphate + H2O <=> H+ + Myristic acid + 2-tetradecanoyl-sn-glycerol 3-phosphate | cytosol | 3.1.1.32 | - | -
rxn08202_c: CDP-Diacylglycerol pyrophostatase (n-C16:0) | CDP-1,2-dihexadecanoylglycerol + H2O <=> CMP + H+ + 1,2-dihexadecanoyl-sn-glycerol 3-phosphate | cytosol | 3.6.1.26 | - | -
rxn10281_c: myristoyl-UDP-glucosyltransferase (monoglucosyl) | 1,2-Diacyl-sn-glycerol ditetradecanoyl + UDP-glucose <=> UDP + Monoglucosyl-1,2 dimyristoylglycerol | cytosol | - | - | -
rxn10272_c: myristoyl-UDP-glucosyltransferase (diglucosyl) | Monoglucosyl-1,2 dimyristoylglycerol + UDP-glucose <=> Diglucosyl-1,2 dimyristoylglycerol + UDP | cytosol | - | - | -
rna_rxn: RNA transcription | 0.5 CTP + 0.5 UTP + 2 ATP + 0.5 GTP + H2O => RNA transcription + 2 ADP + 2 Phosphate + PPi | cytosol | - | - | -
cofactor_rxn: Cofactor Pool | 0.005 Mg + 0.005 K+ + 0.005 BIOT + 0.005 PAN + 0.005 Pyridoxol + 0.005 Folate + 0.005 Nicotinamide + 0.005 ABEE + 0.005 Riboflavin + 0.005 Thiamin + 0.005 Co2+ + 0.005 Mn2+ + 0.005 Na+ + 0.005 Ca2+ + 0.005 Fe2+ + 0.005 Cl- + 0.005 Acetyl-CoA + 0.0005 CoA + 0.0005 FAD + 0.005 NAD + 0.005 NADH + 0.005 NADP + 0.005 NADPH + 0.005 ATP + 0.005 ADP + 0.5 Phosphate + 0.005 PPi + 0.005 GTP + 0.005 GDP => Cofactor Pool | cytosol | - | - | -
rxn18910_c: Sodium Pump | H2O [extracellular] + ATP [cytosol] + 2 K+ [extracellular] + 3 Na+ [extracellular] <=> ADP [cytosol] + Phosphate [cytosol] + H+ [cytosol] + 2 K+ [cytosol] + 3 Na+ [cytosol] | several | 3.6.3.9, 7.2.2.l | - | -
rxn08295_c: diacylglycerol kinase (n-C14:0) | ATP + 1,2-Diacyl-sn-glycerol ditetradecanoyl <=> ADP + 1,2-ditetradecanoyl-sn-glycerol 3-phosphate | cytosol | 2.7.1.107 | - | -
rxn08307_c: CDP-diacylglycerol synthetase (n-C14:0) | CTP + 1,2-ditetradecanoyl-sn-glycerol 3-phosphate <=> PPi + H+ + CDP-1,2-ditetradecanoylglycerol | cytosol | 2.7.7.41 | - | -
rxn40643_c | 4 O2 + 2 L-Arginine + 4 H+ + 3 Reduced-flavodoxins <=> 2 NO + 4 H2O + 2 Citrulline + 3 Oxidized-flavodoxins | cytosol | 1.14.14.47 | - | -
rxn12854_c: 5',5'''-P-1,P-4-tetraphosphate phosphorylase | ADP + GTP + H+ <=> H2O + Phosphate + AppppA | cytosol | - | - | -
rxn41598_c | 40 H2O + 40 ATP + N2 + 12 Reduced-ferredoxins <=> 40 ADP + 40 Phosphate + 2 NH3 + 26 H+ + 3 H2 + 12 Oxidized-ferredoxins | cytosol | 1.18.6.2 | - | -
rxn34705_c: Acetyl-Coa Carboxylase (Biotin-Dependent) | Carboxybiotin-carboxyl-carrier protein + Acetyl-CoA <=> Holo-[carboxylase] + Malonyl-CoA | cytosol | 6.4.1.2 | sgw:D7D53_00910 or sgw:D7D53_00905 | -
rxn05744_c: b-ketoacyl synthetase (n-C14:0) | 12 NADPH + Acetyl-CoA + 17 H+ + 6 Malonyl-CoA => 5 H2O + 12 NADP + 7 CoA + 6 CO2 + Myristic acid | cytosol | - | - | -
rxn05291_c: B-Ketoacyl Synthetase (Palmitate, N-C16:0) | 14 NADPH + Acetyl-CoA + 20 H+ + 7 Malonyl-CoA => 6 H2O + 14 NADP + 8 CoA + 7 CO2 + Palmitate | cytosol | - | - | -
rxn10029_c: B-Ketoacyl Synthetase (Octadecanoate) | 16 NADPH + Acetyl-CoA + 23 H+ + 8 Malonyl-CoA => 7 H2O + 16 NADP + 9 CoA + 8 CO2 + ocdca | cytosol | - | - | -
rxn34708_c: biotin carboxylase | ATP + H2CO3 + Holo-[carboxylase] <=> ADP + Phosphate + H+ + Carboxybiotin-carboxyl-carrier protein | cytosol | 6.3.4.14 | sgw:D7D53_00900 | -
rxn08224_c: cardiolipin hydrolase (periplasm, n-C18:0) | cardiolipin tetraoctadecanoyl + H2O <=> 1,2-dioctadecanoyl-sn-glycerol 3-phosphate + Phosphatidylglycerol dioctadecanoyl | cytosol | - | - | -
rxn08231_c: cardiolipin synthase (periplasmic, n-C18:0) | 2 Phosphatidylglycerol dioctadecanoyl <=> Glycerol + cardiolipin tetraoctadecanoyl | cytosol | - | - | -

Genes: sgn:SGRA_0649, sgw:D7D53_05715, bvl:BF3285c1_0489, fer:FNB15_04195, cfm:BJL90_12025, rpd:RPD_1153, rpe:RPE_1761, bob:GN304_01215, gur:Gura_3828, gba:J421_2715, mev:Metev_1159, samy:DB32_004695, csq:CSCA_1240, cale:FDN13_13375, wsu:WS0344, nap:C3L23_05350, asoc:CB4_03438, tjr:TherJR_1765, sphn:BV902_20090, pseg:D3H65_14115, lpw:LpgJCM5343_16810, lga:LGAS_1750, lpw:LpgJCM5343_16820, ssuy:YB51_3435, cbut:ATN24_10650, cchv:BTM20_09165, aun:AWM73_00700, bcy:Bcer98_3449, stc:str2006, aoe:Clos_2439, roc:HF520_02550, ssa:SSA_0257, sgw:D7D53_06000, mtu:Rv0806c, efu:HMPREF0351_10963, mig:Metig_1024, mif:Metin_0155, metb:AW729_06750, sgw:D7D53_01100, aqt:FN924_14105, sgw:D7D53_04780, sgw:D7D53_09230, smb:smi_1825, spn:SP_0446, cdc:CD196_1175, sgw:D7D53_02690, dal:Dalk_2742, lagg:B0E33_10030, fbt:D770_25305, vei:Veis_0353, sgw:D7D53_05315, ara:Arad_3395, std:SPPN_10495, sgw:D7D53_03750, sgw:D7D53_02335, noh:G5V57_16060, psf:PSE_3210, spv:SPH_2213, rhj:HZY79_12550, del:DelCs14_4721, now:GBF35_11770, noa:BKM31_32915, sgw:D7D53_05520, smb:smi_1534, sgw:D7D53_05820, sgw:D7D53_00910, sgw:D7D53_00905, sgw:D7D53_04180, sgw:D7D53_00150, sgw:D7D53_01930, pbor:BSF38_00473, xtw:AB672_04655, vni:VIBNI_B0047, strc:AA958_28790, bbev:BBEV_1179, cni:Calni_0967, sgw:D7D53_05900, sgw:D7D53_09585, sgw:D7D53_07610, sgw:D7D53_04165, sgo:SGO_1132, llm:llmg_2331, sgw:D7D53_04980, sgw:D7D53_03290, sor:SOR_1184, sgw:D7D53_00645, sgw:D7D53_00900